Protein biosynthesis > ribosome biogenesis > large ribosomal subunit (LSU) > LSU proteome > component RPL22
Pisum sativum, MapMan bin assignment (PLAZA 5.0)

Identifier: 17.1.2.1.22
Parent bin: Protein biosynthesis > ribosome biogenesis > large ribosomal subunit (LSU) > LSU proteome

Genes assigned to this bin (3):
- Psat0s3039g0040
- Psat0s3039g0120
- Psat6g150880
